Trehalose biosynthesis in Streptomyces mexicanus

Class: Glycan biosynthesis. Proteins placed by automatic annotation (unreviewed entries).

Member: trehalose-phosphatase (EC 3.1.3.12). Genes: otsB (H1R13_11595, A0A7X1HYY1)
  alpha,alpha-trehalose 6-phosphate + H2O = alpha,alpha-trehalose + phosphate [RHEA:23420]
Other members. Genes: treZ (H1R13_33670, A0A7X1LU02)
